AGORA2 Lactobacillus gasseri JV V03: Biotin metabolism
Organism: Lactobacillus gasseri JV V03
3 reactions and 1 gene.
Reactions are grouped by the subsystem they have in other AGORA2 strains.

reaction | equation | compartment | EC | gene rule | PMID
Biotin-[Acetyl Coenzyme A-Carboxylase] Ligase | ATP + Biotin + H+ -> Biotinyl-5-AMP + Diphosphate | cytoplasm | 6.2.1.11, 6.3.4.10, 6.3.4.11, 6.3.4.15, 6.3.4.9 | WP_003648239.1 | -
biotin-[acetyl-CoA-carboxylase] ligase, irreversible | Biotinyl-5-AMP + Diphosphate -> ATP + Biotin + H+ | cytoplasm | 6.2.1.11, 6.3.4.9, 6.3.4.10, 6.3.4.11, 6.3.4.15 | WP_003648239.1 | -
Holocarboxylase Synthestase (Biotin Protein Ligase) | Apocarboxylase (Lys residue) + Biotinyl-5-AMP -> AMP + Holocarboxylase (biotin covalent bound to Lys residue of apoC) + H+ | cytoplasm | - | WP_003648239.1 | -